Terpenoid backbone biosynthesis - Haloferax volcanii SVX82
KEGG pathway hln00900
Organism: Haloferax volcanii SVX82 (Prokaryotes > Archaea > Methanobacteriota > Haloferax)
Projected from a reference pathway through KEGG orthologs, so not all of it need apply to this organism.
Class: Metabolism > Metabolism of terpenoids and polyketides

Terpenoids, also known as isoprenoids, are a large class of natural products consisting of isoprene (C5) units. There are two biosynthetic pathways, the mevalonate pathway and the non-mevalonate pathway or the MEP/DOXP pathway, for the terpenoid building blocks: isopentenyl diphosphate (IPP) and dimethylallyl diphosphate (DMAPP). The action of prenyltransferases then generates higher-order building blocks: geranyl diphosphate (GPP), farsenyl diphosphate (FPP), and geranylgeranyl diphosphate (GGPP), which are the precursors of monoterpenoids (C10), sesquiterpenoids (C15), and diterpenoids (C20), respectively. Condensation of these building blocks gives rise to the precursors of sterols (C30) and carotenoids (C40). The MEP/DOXP pathway is absent in higher animals and fungi, but in green plants the MEP/DOXP and mevalonate pathways co-exist in separate cellular compartments. The MEP/DOXP pathway, operating in the plastids, is responsible for the formation of essential oil monoterpenes and linalyl acetate, some sesquiterpenes, diterpenes, and carotenoids and phytol. The mevalonate pathway, operating in the cytosol, gives rise to triterpenes, sterols, and most sesquiterpenes.

C5 isoprenoid biosynthesis, mevalonate pathway, archaea (module M00849, complete in this genome):
(1) Acetyl-CoA <=> Acetoacetyl-CoA. 2 Acetyl-CoA <=> CoA + Acetoacetyl-CoA (R00238, EC 2.3.1.9). Catalysed by acetyl-CoA C-acetyltransferase: atob (SVXHx_0794), atob2 (SVXHx_0979), acab (SVXHx_4109).
(2) Acetoacetyl-CoA + Acetyl-CoA => (S)-3-Hydroxy-3-methylglutaryl-CoA. (S)-3-Hydroxy-3-methylglutaryl-CoA + CoA <=> Acetyl-CoA + H2O + Acetoacetyl-CoA (R01978, EC 2.3.3.10). Catalysed by hydroxymethylglutaryl-CoA synthase: pksg (SVXHx_2186).
(3) (S)-3-Hydroxy-3-methylglutaryl-CoA => (R)-Mevalonate. (R)-Mevalonate + CoA + 2 NADP+ <=> (S)-3-Hydroxy-3-methylglutaryl-CoA + 2 NADPH + 2 H+ (R02082, EC 1.1.1.34). Catalysed by hydroxymethylglutaryl-CoA reductase (NADPH): hmga (SVXHx_2015).
(4) (R)-Mevalonate => (R)-5-Phosphomevalonate. ATP + (R)-Mevalonate <=> ADP + (R)-5-Phosphomevalonate (R02245, EC 2.7.1.36). Catalysed by mevalonate kinase: mvk (SVXHx_1840).
(5) (R)-5-Phosphomevalonate => trans-Anhydromevalonate 5-phosphate. Reaction R12894. No gene is listed for this step.
(6) trans-Anhydromevalonate 5-phosphate => Isopentenyl phosphate. Reaction R12895. No gene is listed for this step.
Alternative to steps 5-6: (R)-5-Phosphomevalonate => Isopentenyl phosphate. (R)-5-Phosphomevalonate + ATP <=> Isopentenyl phosphate + ADP + Orthophosphate + CO2 (R10561, EC 4.1.1.99). Catalysed by phosphomevalonate decarboxylase: mvad (SVXHx_1378).
(7) From the product of step 3: (R)-Mevalonate => (R)-Mevalonate 3-phosphate. Reaction R10779. No gene is listed for this step.
(8) (R)-Mevalonate 3-phosphate => (R)-Mevalonate 3,5-bisphosphate. Reaction R10780. No gene is listed for this step.
(9) (R)-Mevalonate 3,5-bisphosphate => Isopentenyl phosphate. Reaction R10781. No gene is listed for this step.
(10) Isopentenyl phosphate => Isopentenyl diphosphate. ATP + Isopentenyl phosphate <=> ADP + Isopentenyl diphosphate (R10093, EC 2.7.4.26). Catalysed by isopentenyl phosphate kinase: ipk (SVXHx_1839).
(11) Isopentenyl diphosphate <=> Dimethylallyl diphosphate (R01123, EC 5.3.3.2). Catalysed by isopentenyl-diphosphate Delta-isomerase: idi (SVXHx_2095), idi (SVXHx_5057).

C10-C20 isoprenoid biosynthesis, bacteria (module M00364, complete in this genome):
(1) Dimethylallyl diphosphate + Isopentenyl diphosphate => Geranyl diphosphate. Dimethylallyl diphosphate + Isopentenyl diphosphate <=> Diphosphate + Geranyl diphosphate (R01658, EC 2.5.1.1). Catalysed by geranylgeranyl diphosphate synthase, type I: ispa (SVXHx_0284), idsa (SVXHx_1876).
(2) Geranyl diphosphate + Isopentenyl diphosphate => trans,trans-Farnesyl diphosphate. Geranyl diphosphate + Isopentenyl diphosphate <=> Diphosphate + trans,trans-Farnesyl diphosphate (R02003, EC 2.5.1.10). Catalysed by geranylgeranyl diphosphate synthase, type I: ispa, idsa.
(3) trans,trans-Farnesyl diphosphate + Isopentenyl diphosphate => Geranylgeranyl diphosphate. trans,trans-Farnesyl diphosphate + Isopentenyl diphosphate <=> Diphosphate + Geranylgeranyl diphosphate (R02061, EC 2.5.1.29). Catalysed by geranylgeranyl diphosphate synthase, type I: ispa, idsa.

Further reactions:
trans,trans-Farnesyl diphosphate => di-trans,poly-cis-Undecaprenyl diphosphate. trans,trans-Farnesyl diphosphate + 8 Isopentenyl diphosphate <=> di-trans,poly-cis-Undecaprenyl diphosphate + 8 Diphosphate (R06447, EC 2.5.1.31). Catalysed by undecaprenyl diphosphate synthase: uppS (SVXHx_2295).
Geranylgeranyl diphosphate => tritrans,heptacis-Undecaprenyl diphosphate. Geranylgeranyl diphosphate + 7 Isopentenyl diphosphate <=> 7 Diphosphate + tritrans,heptacis-Undecaprenyl diphosphate (R09730, EC 2.5.1.89). Catalysed by tritrans,polycis-undecaprenyl-diphosphate synthase [geranylgeranyl-diphosphate specific]: uppS2 (SVXHx_2297).

Compounds on the reference map, across all species:
Pyruvate; Acetyl-CoA; D-Glyceraldehyde 3-phosphate; Isopentenyl diphosphate; Dimethylallyl diphosphate; Acetoacetyl-CoA; Geranyl diphosphate; Geranylgeranyl diphosphate; (S)-3-Hydroxy-3-methylglutaryl-CoA; (R)-Mevalonate; trans,trans-Farnesyl diphosphate; (R)-5-Phosphomevalonate; (2E,6E)-Farnesol; (R)-5-Diphosphomevalonate; all-trans-Hexaprenyl diphosphate; cis-1,4-Polyisoprene; 2-trans,6-trans-Farnesal; all-trans-Nonaprenyl diphosphate; all-trans-Octaprenyl diphosphate; all-trans-Heptaprenyl diphosphate; Protein C-terminal S-farnesyl-L-cysteine; di-trans,poly-cis-Undecaprenyl diphosphate; Protein C-terminal S-farnesyl-L-cysteine methyl ester; Phytyl diphosphate; ditrans,polycis-Polyprenyl diphosphate; Polyprenol; 2-C-Methyl-D-erythritol 4-phosphate; 4-(Cytidine 5'-diphospho)-2-C-methyl-D-erythritol; 2-Phospho-4-(cytidine 5'-diphospho)-2-C-methyl-D-erythritol; 1-Deoxy-D-xylulose 5-phosphate; 2-C-Methyl-D-erythritol 2,4-cyclodiphosphate; 1-Hydroxy-2-methyl-2-butenyl 4-diphosphate; Isoprene; 2-cis,6-trans-Farnesyl diphosphate; all-trans-Decaprenyl diphosphate; trans,octacis-Decaprenyl diphosphate; Farnesylcysteine; 2-cis,6-cis-Farnesyl diphosphate; tritrans,heptacis-Undecaprenyl diphosphate; trans,polycis-Polyprenyl diphosphate; S-Farnesyl protein; trans,trans-Farnesyl phosphate; Isopentenyl phosphate; (R)-Mevalonate 3-phosphate; (R)-Mevalonate 3,5-bisphosphate; trans-Anhydromevalonate 5-phosphate

Modules complete in this genome:
C10-C20 isoprenoid biosynthesis, bacteria (M00364)
C10-C20 isoprenoid biosynthesis, archaea (M00365)
C5 isoprenoid biosynthesis, mevalonate pathway, archaea (M00849)

Related pathways:
Glycolysis / Gluconeogenesis; Steroid biosynthesis; Ubiquinone and other terpenoid-quinone biosynthesis; Cysteine and methionine metabolism; Carotenoid biosynthesis; Sesquiterpenoid and triterpenoid biosynthesis
